AMP biosynthesis via de novo pathway in Halorhodospira halochloris

Class: Purine metabolism. Proteins placed by automatic annotation (unreviewed entries).

Sub-pathway: AMP from IMP
Step 1 of 2: adenylosuccinate synthase (EC 6.3.4.4). Genes: purA (HH1059_05140, A0A0X8X8V3)
  IMP + L-aspartate + GTP = N(6)-(1,2-dicarboxyethyl)-AMP + GDP + phosphate + 2 H(+) [RHEA:15753]
Step 2 of 2: adenylosuccinate lyase (EC 4.3.2.2). Genes: HH1059_15920 (A0A110B783)
  (2S)-2-[5-amino-1-(5-phospho-beta-D-ribosyl)imidazole-4-carboxamido]succinate = 5-amino-1-(5-phospho-beta-D-ribosyl)imidazole-4-carboxamide + fumarate [RHEA:23920]
  N(6)-(1,2-dicarboxyethyl)-AMP = fumarate + AMP [RHEA:16853]
